Organism: Ameiurus melas. Proteins placed by automatic annotation (unreviewed entries).

Sub-pathway: pyruvate from L-alanine
Step 1 of 1: alanine transaminase (EC 2.6.1.2). Genes: AMELA_G00213660 (A0A7J6A0R7), AMELA_G00107730 (A0A7J6AP75), AMELA_G00059350 (A0A7J6B156), AMELA_G00030820 (A0A7J6B7I3)
  L-alanine + 2-oxoglutarate = pyruvate + L-glutamate [RHEA:19453]

Pathway: L-alanine degradation via transaminase pathway (amino-acid degradation) in Ameiurus melas.
